Organism: Ceratophyllum demersum
Source: MapMan bin assignment (PLAZA 5.0)

Genes assigned to this bin (1):
- CDE06G1611

MapMan bin: RNA processing > RNA modification > adenosine deamination > tRNA adenosine deaminase (TAD1)
Identifier: 16.5.1.1
Parent bin: RNA processing > RNA modification > adenosine deamination
